Organism: Falsirhodobacter algicola. Proteins placed by automatic annotation (unreviewed entries).

Member: thymidylate synthase (EC 2.1.1.45). Genes: thyA (GR316_03835, A0A8J8MRN0)
  dUMP + (6R)-5,10-methylene-5,6,7,8-tetrahydrofolate = 7,8-dihydrofolate + dTMP [RHEA:12104]

Pathway: dTTP biosynthesis (pyrimidine metabolism) in Falsirhodobacter algicola.
